Organism: Rattus norvegicus (translated from human by orthology)

Regulation collected from pathway and interaction resources:
Adam10 acts on [this gene product] [CellTalkDB, Cellinker, IntAct; PMID 30013551, 23035126, 23091066, 26686862]
Foxp3 regulates transcription of [this gene product] [HTRIdb; PMID 20554955]

Target: Tspan14
Identifier: D4A0Z1